Pathway: Tryptophan metabolism - Naasia aerilata
KEGG pathway naei00380
Organism: Naasia aerilata (Prokaryotes > Bacteria > Actinomycetota > Naasia)
Projected from a reference pathway through KEGG orthologs, so not all of it need apply to this organism.
Only part of this genome's gene assignments is listed here.
Class: Metabolism > Amino acid metabolism

[Reactions]
* Indole-3-acetaldehyde => Indole-3-acetate. Indole-3-acetaldehyde + NAD+ + H2O <=> Indole-3-acetate + NADH + H+ (R02678, EC 1.2.1.3). Catalysed by aldehyde dehydrogenase (NAD+): GCM126_35920.
* (Indol-3-yl)acetamide => Indole-3-acetate. (Indol-3-yl)acetamide + H2O <=> Indole-3-acetate + Ammonia (R03096, EC 3.5.1.4). Catalysed by amidase: GCM126_15640, GCM126_19870.
* 3-Indoleacetonitrile => Indole-3-acetate. 3-Indoleacetonitrile + 2 H2O <=> Indole-3-acetate + Ammonia (R03093, EC 3.5.5.1). Catalysed by nitrilase: GCM126_15330.
* 2-Oxoadipate => Glutaryl-CoA. 2-Oxoadipate + CoA + NAD+ <=> Glutaryl-CoA + CO2 + NADH + H+ (R01933, EC 1.2.1.-). Catalysed by dihydrolipoyl dehydrogenase: pdhD (GCM126_27170).
* Glutaryl-CoA => Crotonoyl-CoA. Glutaryl-CoA + Electron-transferring flavoprotein <=> Crotonoyl-CoA + Reduced electron-transferring flavoprotein + CO2 (R02488, EC 1.3.8.6). Catalysed by glutaryl-CoA dehydrogenase: GCM126_05520, GCM126_11830, gcdH (GCM126_18780), GCM126_34140.
* Crotonoyl-CoA => (S)-3-Hydroxybutanoyl-CoA. (S)-3-Hydroxybutanoyl-CoA <=> Crotonoyl-CoA + H2O (R03026, EC 4.2.1.17). Catalysed by enoyl-CoA hydratase: paaG_1 (GCM126_00160).
* Acetoacetyl-CoA => Acetyl-CoA. 2 Acetyl-CoA <=> CoA + Acetoacetyl-CoA (R00238, EC 2.3.1.9). Catalysed by acetyl-CoA C-acetyltransferase: fadA3 (GCM126_00170), GCM126_03450, GCM126_34130, GCM126_36270.
* 5-Hydroxyindoleacetaldehyde => 5-Hydroxyindoleacetate. 5-Hydroxyindoleacetaldehyde + NAD+ + H2O <=> 5-Hydroxyindoleacetate + H+ + NADH (R04903, EC 1.2.1.3). Catalysed by aldehyde dehydrogenase (NAD+): GCM126_35920.
